Organism: Sphingomonas populi. Proteins placed by automatic annotation (unreviewed entries).

Sub-pathway: L-tryptophan from chorismate
Step 2 of 5: anthranilate phosphoribosyltransferase (EC 2.4.2.18). Genes: trpD (EWE75_13120, A0A4Q6Y466)
  N-(5-phospho-beta-D-ribosyl)anthranilate + diphosphate = 5-phospho-alpha-D-ribose 1-diphosphate + anthranilate [RHEA:11768]
Step 3 of 5: phosphoribosylanthranilate isomerase (EC 5.3.1.24). Genes: trpF (EWE75_01870, A0A4Q6Y0P1)
  N-(5-phospho-beta-D-ribosyl)anthranilate = 1-(2-carboxyphenylamino)-1-deoxy-D-ribulose 5-phosphate [RHEA:21540]
Step 4 of 5: indole-3-glycerol-phosphate synthase (EC 4.1.1.48). Genes: trpC (EWE75_13115, A0A4Q6XVC8)
  1-(2-carboxyphenylamino)-1-deoxy-D-ribulose 5-phosphate + H(+) = (1S,2R)-1-C-(indol-3-yl)glycerol 3-phosphate + CO2 + H2O [RHEA:23476]
Step 5 of 5: tryptophan synthase (EC 4.2.1.20). Genes: trpA (EWE75_01855, A0A4Q6Y6W2), trpB (EWE75_01865, A0A4Q6Y7Y2)
  (1S,2R)-1-C-(indol-3-yl)glycerol 3-phosphate + L-serine = D-glyceraldehyde 3-phosphate + L-tryptophan + H2O [RHEA:10532]

Pathway: L-tryptophan biosynthesis (amino-acid biosynthesis) in Sphingomonas populi.
